# Valine, leucine and isoleucine degradation - Parasphingopyxis algicola
KEGG pathway palg00280
Organism: Parasphingopyxis algicola (Prokaryotes > Bacteria > Alphaproteobacteria > Parasphingopyxis)
The steps and any description are KEGG's general ones. This genome's genes are matched to them by orthology.
Class: Metabolism > Amino acid metabolism

Propanoyl-CoA metabolism, propanoyl-CoA => succinyl-CoA (module M00741, complete in this genome)
1) Propanoyl-CoA => (S)-Methylmalonyl-CoA. ATP + Propanoyl-CoA + HCO3- <=> ADP + Orthophosphate + (S)-Methylmalonyl-CoA (R01859, EC 6.4.1.3). Catalysed by propionyl-CoA carboxylase alpha subunit: HFP57_05680; propionyl-CoA carboxylase beta subunit: HFP57_05720.
2) (S)-Methylmalonyl-CoA <=> (R)-Methylmalonyl-CoA. (R)-Methylmalonyl-CoA <=> (S)-Methylmalonyl-CoA (R02765, EC 5.1.99.1). Catalysed by methylmalonyl-CoA/ethylmalonyl-CoA epimerase: mce (HFP57_05705).
3) (R)-Methylmalonyl-CoA <=> Succinyl-CoA (R00833, EC 5.4.99.2). Catalysed by methylmalonyl-CoA mutase: scpA (HFP57_05695).

Leucine degradation, leucine => acetoacetate + acetyl-CoA (module M00036, partly present)
1) L-Leucine <=> 4-Methyl-2-oxopentanoate. L-Leucine + 2-Oxoglutarate <=> 4-Methyl-2-oxopentanoate + L-Glutamate (R01090, EC 2.6.1.42). Catalysed by branched-chain amino acid aminotransferase: HFP57_00115, HFP57_15015.
2) 4-Methyl-2-oxopentanoate + Enzyme N6-(lipoyl)lysine => [Dihydrolipoyllysine-residue (2-methylpropanoyl)transferase] S-(3-methylbutanoyl)dihydrolipoyllysine. 4-Methyl-2-oxopentanoate + Thiamin diphosphate <=> 3-Methyl-1-hydroxybutyl-ThPP + CO2 (R07601, EC 1.2.4.4). Catalysed by 2-oxoisovalerate dehydrogenase E1 component subunit alpha: HFP57_16835; 2-oxoisovalerate dehydrogenase E1 component subunit beta: HFP57_16840; 2-oxoisovalerate dehydrogenase E1 component: HFP57_13970, HFP57_16350. Then: 3-Methyl-1-hydroxybutyl-ThPP + Enzyme N6-(lipoyl)lysine <=> [Dihydrolipoyllysine-residue (2-methylpropanoyl)transferase] S-(3-methylbutanoyl)dihydrolipoyllysine + Thiamin diphosphate (R07602, EC 1.2.4.4). Catalysed by 2-oxoisovalerate dehydrogenase E1 component subunit alpha: HFP57_16835; 2-oxoisovalerate dehydrogenase E1 component subunit beta: HFP57_16840; 2-oxoisovalerate dehydrogenase E1 component: HFP57_13970, HFP57_16350.
3) [Dihydrolipoyllysine-residue (2-methylpropanoyl)transferase] S-(3-methylbutanoyl)dihydrolipoyllysine => 3-Methylbutanoyl-CoA + Enzyme N6-(dihydrolipoyl)lysine. 3-Methylbutanoyl-CoA + Enzyme N6-(dihydrolipoyl)lysine <=> CoA + [Dihydrolipoyllysine-residue (2-methylpropanoyl)transferase] S-(3-methylbutanoyl)dihydrolipoyllysine (R04097, EC 2.3.1.168). Catalysed by 2-oxoisovalerate dehydrogenase E2 component (dihydrolipoyl transacylase): HFP57_16845.
4) Enzyme N6-(dihydrolipoyl)lysine => Enzyme N6-(lipoyl)lysine. Enzyme N6-(dihydrolipoyl)lysine + NAD+ <=> Enzyme N6-(lipoyl)lysine + NADH + H+ (R07618, EC 1.8.1.4). Catalysed by dihydrolipoyl dehydrogenase: lpdA (HFP57_08790), lpdA (HFP57_14990).
5) From the product of step 3: 3-Methylbutanoyl-CoA => 3-Methylcrotonyl-CoA. 3-Methylbutanoyl-CoA + FAD <=> 3-Methylcrotonyl-CoA + FADH2 (R04095, EC 1.3.8.4, 1.3.8.7). Catalysed by acyl-CoA dehydrogenase: HFP57_01330, HFP57_07835, HFP57_10315, HFP57_10405, HFP57_10630, HFP57_17395; isovaleryl-CoA dehydrogenase: HFP57_05805, HFP57_16410.
6) 3-Methylcrotonyl-CoA => 3-Methylglutaconyl-CoA. ATP + 3-Methylcrotonyl-CoA + HCO3- <=> ADP + Orthophosphate + 3-Methylglutaconyl-CoA (R04138, EC 6.4.1.4). Catalysed by 3-methylcrotonyl-CoA carboxylase alpha subunit: HFP57_05785; 3-methylcrotonyl-CoA carboxylase beta subunit: HFP57_05795.
7) 3-Methylglutaconyl-CoA <=> (S)-3-Hydroxy-3-methylglutaryl-CoA. Reaction R02085. No gene is listed for this step.
8) (S)-3-Hydroxy-3-methylglutaryl-CoA => Acetoacetate. (S)-3-Hydroxy-3-methylglutaryl-CoA <=> Acetyl-CoA + Acetoacetate (R01360, EC 4.1.3.4). Catalysed by hydroxymethylglutaryl-CoA lyase: HFP57_10355, HFP57_14150.

Further reactions
  L-Leucine <=> 4-Methyl-2-oxopentanoate. L-Leucine + H2O + NAD+ <=> 4-Methyl-2-oxopentanoate + Ammonia + NADH + H+ (R01088, EC 1.4.1.9). Catalysed by leucine dehydrogenase: HFP57_02855.
  3-Methyl-2-oxobutanoic acid + Thiamin diphosphate => 2-Methyl-1-hydroxypropyl-ThPP. 3-Methyl-2-oxobutanoic acid + Thiamin diphosphate <=> 2-Methyl-1-hydroxypropyl-ThPP + CO2 (R07599, EC 1.2.4.4). Catalysed by 2-oxoisovalerate dehydrogenase E1 component subunit alpha: HFP57_16835; 2-oxoisovalerate dehydrogenase E1 component subunit beta: HFP57_16840; 2-oxoisovalerate dehydrogenase E1 component: HFP57_13970, HFP57_16350.
  2-Methyl-1-hydroxypropyl-ThPP + Enzyme N6-(lipoyl)lysine <=> [Dihydrolipoyllysine-residue (2-methylpropanoyl)transferase] S-(2-methylpropanoyl)dihydrolipoyllysine + Thiamin diphosphate (R07600, EC 1.2.4.4). Catalysed by 2-oxoisovalerate dehydrogenase E1 component subunit alpha: HFP57_16835; 2-oxoisovalerate dehydrogenase E1 component subunit beta: HFP57_16840; 2-oxoisovalerate dehydrogenase E1 component: HFP57_13970, HFP57_16350.
  (S)-3-Methyl-2-oxopentanoic acid + Thiamin diphosphate => 2-Methyl-1-hydroxybutyl-ThPP. (S)-3-Methyl-2-oxopentanoic acid + Thiamin diphosphate <=> 2-Methyl-1-hydroxybutyl-ThPP + CO2 (R07603, EC 1.2.4.4). Catalysed by 2-oxoisovalerate dehydrogenase E1 component subunit alpha: HFP57_16835; 2-oxoisovalerate dehydrogenase E1 component subunit beta: HFP57_16840; 2-oxoisovalerate dehydrogenase E1 component: HFP57_13970, HFP57_16350.
  Enzyme N6-(lipoyl)lysine + 2-Methyl-1-hydroxybutyl-ThPP => [Dihydrolipoyllysine-residue (2-methylpropanoyl)transferase] S-(2-methylbutanoyl)dihydrolipoyllysine + Thiamin diphosphate. 2-Methyl-1-hydroxybutyl-ThPP + Enzyme N6-(lipoyl)lysine <=> [Dihydrolipoyllysine-residue (2-methylpropanoyl)transferase] S-(2-methylbutanoyl)dihydrolipoyllysine + Thiamin diphosphate (R07604, EC 1.2.4.4). Catalysed by 2-oxoisovalerate dehydrogenase E1 component subunit alpha: HFP57_16835; 2-oxoisovalerate dehydrogenase E1 component subunit beta: HFP57_16840; 2-oxoisovalerate dehydrogenase E1 component: HFP57_13970, HFP57_16350.
  [Dihydrolipoyllysine-residue (2-methylpropanoyl)transferase] S-(2-methylbutanoyl)dihydrolipoyllysine => (S)-2-Methylbutanoyl-CoA + Enzyme N6-(dihydrolipoyl)lysine. (S)-2-Methylbutanoyl-CoA + Enzyme N6-(dihydrolipoyl)lysine <=> CoA + [Dihydrolipoyllysine-residue (2-methylpropanoyl)transferase] S-(2-methylbutanoyl)dihydrolipoyllysine (R03174, EC 2.3.1.168). Catalysed by 2-oxoisovalerate dehydrogenase E2 component (dihydrolipoyl transacylase): HFP57_16845.
  (S)-2-Methylbutanoyl-CoA => 2-Methylbut-2-enoyl-CoA. (S)-2-Methylbutanoyl-CoA + Acceptor <=> 2-Methylbut-2-enoyl-CoA + Reduced acceptor (R03172, EC 1.3.8.1, 1.3.8.7). Catalysed by butyryl-CoA dehydrogenase: HFP57_14405; acyl-CoA dehydrogenase: HFP57_01330, HFP57_07835, HFP57_10315, HFP57_10405, HFP57_10630, HFP57_17395.
  2-Methylbut-2-enoyl-CoA => (2S,3S)-3-Hydroxy-2-methylbutanoyl-CoA. (2S,3S)-3-Hydroxy-2-methylbutanoyl-CoA <=> 2-Methylbut-2-enoyl-CoA + H2O (R04204, EC 4.2.1.17). Catalysed by enoyl-CoA hydratase: HFP57_05730.
  2-Methylacetoacetyl-CoA => Propanoyl-CoA + Acetyl-CoA. Propanoyl-CoA + Acetyl-CoA <=> CoA + 2-Methylacetoacetyl-CoA (R00927, EC 2.3.1.16). Catalysed by acetyl-CoA acyltransferase: HFP57_00840, HFP57_10635, HFP57_17700.
  Acetyl-CoA <=> Acetoacetyl-CoA. 2 Acetyl-CoA <=> CoA + Acetoacetyl-CoA (R00238, EC 2.3.1.16, 2.3.1.9). Catalysed by acetyl-CoA C-acetyltransferase: HFP57_02395, HFP57_02450, HFP57_05920, HFP57_14395, HFP57_14690; acetyl-CoA acyltransferase: HFP57_00840, HFP57_10635, HFP57_17700.
  [Dihydrolipoyllysine-residue (2-methylpropanoyl)transferase] S-(2-methylpropanoyl)dihydrolipoyllysine => 2-Methylpropanoyl-CoA + Enzyme N6-(dihydrolipoyl)lysine. 2-Methylpropanoyl-CoA + Enzyme N6-(dihydrolipoyl)lysine <=> CoA + [Dihydrolipoyllysine-residue (2-methylpropanoyl)transferase] S-(2-methylpropanoyl)dihydrolipoyllysine (R02662, EC 2.3.1.168). Catalysed by 2-oxoisovalerate dehydrogenase E2 component (dihydrolipoyl transacylase): HFP57_16845.
  2-Methylpropanoyl-CoA => 2-Methylprop-2-enoyl-CoA. 2-Methylpropanoyl-CoA + Acceptor <=> 2-Methylprop-2-enoyl-CoA + Reduced acceptor (R02661, EC 1.3.8.1, 1.3.8.7). Catalysed by butyryl-CoA dehydrogenase: HFP57_14405; acyl-CoA dehydrogenase: HFP57_01330, HFP57_07835, HFP57_10315, HFP57_10405, HFP57_10630, HFP57_17395.
  2-Methylprop-2-enoyl-CoA => (S)-3-Hydroxyisobutyryl-CoA. 2-Methylprop-2-enoyl-CoA + H2O <=> (S)-3-Hydroxyisobutyryl-CoA (R04224, EC 4.2.1.17). Catalysed by enoyl-CoA hydratase: HFP57_05730.
  (S)-3-Hydroxyisobutyrate <=> (S)-Methylmalonate semialdehyde. (S)-3-Hydroxyisobutyrate + NAD+ <=> (S)-Methylmalonate semialdehyde + NADH + H+ (R05066, EC 1.1.1.31). Catalysed by 3-hydroxyisobutyrate dehydrogenase: mmsB (HFP57_05725).
  (S)-Methylmalonate semialdehyde => Methylmalonate. (S)-Methylmalonate semialdehyde + NAD+ + H2O <=> Methylmalonate + NADH + H+ (R03869, EC 1.2.1.3). Catalysed by aldehyde dehydrogenase (NAD+): HFP57_16005, HFP57_17805.
  Methylmalonate => (R)-Methylmalonyl-CoA. Methylmalonate + CoA + ATP <=> (R)-Methylmalonyl-CoA + AMP + Diphosphate (R03383, EC 6.2.1.-). Catalysed by malonyl-CoA/methylmalonyl-CoA synthetase: HFP57_09155.
  3-Methylcrotonyl-CoA <=> 3-Hydroxyisovaleryl-CoA. 3-Hydroxyisovaleryl-CoA <=> 3-Methylcrotonyl-CoA + H2O (R04137, EC 4.2.1.17). Catalysed by enoyl-CoA hydratase: HFP57_05730.
  Acetoacetate <=> Acetoacetyl-CoA. Succinyl-CoA + Acetoacetate <=> Succinate + Acetoacetyl-CoA (R00410, EC 2.8.3.5). Catalysed by 3-oxoacid CoA-transferase subunit A: HFP57_06400, HFP57_08445, HFP57_16245; 3-oxoacid CoA-transferase subunit B: HFP57_06395, HFP57_16250.
  L-Valine <=> 3-Methyl-2-oxobutanoic acid. L-Valine + 2-Oxoglutarate <=> 3-Methyl-2-oxobutanoic acid + L-Glutamate (R01214, EC 2.6.1.42). Catalysed by branched-chain amino acid aminotransferase: HFP57_00115, HFP57_15015.
  L-Valine <=> 3-Methyl-2-oxobutanoic acid. L-Valine + H2O + NAD+ <=> 3-Methyl-2-oxobutanoic acid + Ammonia + NADH + H+ (R01434, EC 1.4.1.9). Catalysed by leucine dehydrogenase: HFP57_02855.
  2-Methyl-3-oxopropanoate => Propanoyl-CoA. 2-Methyl-3-oxopropanoate + CoA + NAD+ <=> Propanoyl-CoA + CO2 + NADH + H+ (R00922, EC 1.2.1.27). Catalysed by malonate-semialdehyde dehydrogenase (acetylating) / methylmalonate-semialdehyde dehydrogenase: HFP57_05760.
  L-Isoleucine <=> (S)-3-Methyl-2-oxopentanoic acid. L-Isoleucine + 2-Oxoglutarate <=> (S)-3-Methyl-2-oxopentanoic acid + L-Glutamate (R02199, EC 2.6.1.42). Catalysed by branched-chain amino acid aminotransferase: HFP57_00115, HFP57_15015.

Modules complete in this genome
  Propanoyl-CoA metabolism, propanoyl-CoA => succinyl-CoA (M00741)
